L-alanine degradation via transaminase pathway in Fusarium napiforme

Class: Amino-acid degradation. Proteins placed by automatic annotation (unreviewed entries).

Other members. Genes: FNAPI_9904 (A0A8H5MWF5)
